Peptidoglycan biosynthesis in Papaver somniferum

Class: Cell wall biogenesis. Proteins placed by automatic annotation (unreviewed entries).

Member: UDP-N-acetylmuramate dehydrogenase (EC 1.3.1.98). Genes: C5167_003471 (A0A4Y7L3R1)
  UDP-N-acetyl-alpha-D-muramate + NADP(+) = UDP-N-acetyl-3-O-(1-carboxyvinyl)-alpha-D-glucosamine + NADPH + H(+) [RHEA:12248]
Member: UDP-N-acetylmuramate--L-alanine ligase (EC 6.3.2.8). Genes: C5167_004424 (A0A4Y7J8H3)
  UDP-N-acetyl-alpha-D-muramate + L-alanine + ATP = UDP-N-acetyl-alpha-D-muramoyl-L-alanine + ADP + phosphate + H(+) [RHEA:23372]
Other members. Genes: C5167_045899 (A0A4Y7LEJ0)
